L-ornithine biosynthesis II

Organism: Elaeis guineensis
Source: OilpalmCyc enzyme list, placed on PMN pathways by enzyme name (computationally predicted pathway/genome database)

Steps:
1. NAD(P)H + 2-oxoglutarate + ammonium + H+ <=> NAD(P)+ + H2O + L-glutamate (EC 1.4.1.3; GLUTAMATE-DEHYDROGENASE-NADP+-RXN)
   enzyme: glutamate dehydrogenase, encoded by p5.00_sc00018_p0139, p5.00_sc00002_p0148, p5.00_sc00028_p0107, p5.00_sc00369_p0002, p5.00_sc00751_p0002, p5.00_sc00751_p0003, p5.00_sc00751_p0004
2. L-glutamate + ATP => γ-L-glutamyl 5-phosphate + ADP (EC 2.7.2.11; GLUTKIN-RXN)
   enzyme: glutamate 5-kinase, encoded by p5.00_sc00112_p0024, p5.00_sc00112_p0025, p5.00_sc00084_p0109
3. γ-L-glutamyl 5-phosphate + NADPH + H+ => L-glutamate 5-semialdehyde + phosphate + NADP+ (EC 1.2.1.41; GLUTSEMIALDEHYDROG-RXN)
   enzyme: glutamate-5-semialdehyde dehydrogenase, encoded by p5.00_sc00112_p0024, p5.00_sc00112_p0025, p5.00_sc00084_p0109
4. L-glutamate + L-glutamate 5-semialdehyde => L-ornithine + 2-oxoglutarate (EC 2.6.1.13; ORNITHINE-GLU-AMINOTRANSFERASE-RXN)
   enzyme: ornithine aminotransferase, encoded by p5.00_sc00026_p0045

Genes (11): p5.00_sc00018_p0139, p5.00_sc00002_p0148, p5.00_sc00028_p0107, p5.00_sc00369_p0002, p5.00_sc00751_p0002, p5.00_sc00751_p0003, p5.00_sc00751_p0004, p5.00_sc00112_p0024, p5.00_sc00112_p0025, p5.00_sc00084_p0109, p5.00_sc00026_p0045

Identifier: ARGININE-SYN4-PWY
Pathway class: L-Ornithine Biosynthesis
Evidence in the reference record: computational

Summary (from the reference record of this pathway):
General Background L-ornithine is an amino acid, but it is not a component of proteins nor is it coded for by DNA. In mammals, it plays a role in the urea cycle for the disposal of ammonia where it is synthesized from L-arginine by arginase 1. It is also a precursor of L-arginine synthesis in the urea cycle and nitric oxide biosynthesis II (mammals). The initial steps of ornithine biosynthesis in lower organisms proceeds either via N acetylated intermediates or the use of a dedicated carrier protein to protect the intermediates. This is presumed to prevent the spontaneous cyclization of glutamate derivatives, which leads to proline biosynthesis [PMID 12633501]. Indeed in mammals, L-glutamate-5-semialdehyde can spontaneously cyclize to (S)-1-pyrroline-5-carboxylate, an intermediate in L-proline biosynthesis I. In lower organisms that lack the nitric oxide biosynthesis II (mammals) and urea cycle, ornithine participates in the de novo biosynthesis of L-arginine. About this Pathway This pathway describes the de novo biosynthesis of L-ornithine from 2-oxoglutarate which occurs in the mitochondria. L-glutamate is formed from 2-oxoglutarate within the mitochondrial matrix by the mitochondrial glutamate dehydrogenases [PMID 8207021]. L-glutamate is then converted to L-glutamate-5-semialdehyde by mitochondrial δ-1-pyrroline-5-carboxylate synthase [PMID 8761662]. The conversion of L-glutamate-5-semialdehyde to L-ornithine occurs within the mitochondrial lumen by ornithine aminotransferase [PMID 2507357]. At this point, L-ornithine can enter either nitric oxide biosynthesis II (mammals) or urea cycle to synthesize L-arginine.
